Glycerophospholipid metabolism in Aphanothece hegewaldii CCALA 016

Class: Membrane lipid metabolism. Proteins placed by automatic annotation (unreviewed entries).

Member: glycerol-3-phosphate dehydrogenase [NAD(P)(+)] (EC 1.1.1.94); glycerol-3-phosphate dehydrogenase (NAD(+)) (EC 1.1.1.8). Genes: gpsA (C7H19_17030, A0A2T1LUY4)
  sn-glycerol 3-phosphate + NAD(+) = dihydroxyacetone phosphate + NADH + H(+) [RHEA:11092]
  sn-glycerol 3-phosphate + NADP(+) = dihydroxyacetone phosphate + NADPH + H(+) [RHEA:11096]
